RNA biosynthesis > RNA polymerase II-dependent transcription > transcription initiation > TFIIh basal transcription factor complex > CAK kinase module > cyclin component
Oryza alta, MapMan bin assignment (PLAZA 5.0)

Identifier: 15.3.3.5.2.1
Parent bin: RNA biosynthesis > RNA polymerase II-dependent transcription > transcription initiation > TFIIh basal transcription factor complex > CAK kinase module

Genes assigned to this bin (2):
- GWHGAZTO026581
- GWHGAZTO076473
